Brast07G222100 targets
Brachypodium stacei, PlantRegMap

Method: promoter scan with the factor's binding motif, no further support

Genes with the motif in their promoter (513):
Brast06G089500, Brast09G034800, Brast08G203700, Brast06G131600, Brast05G054200, Brast06G067000, Brast10G106900, Brast04G306000, Brast06G150400, Brast05G075700, Brast07G181900, Brast05G182600, Brast02G269500, Brast09G116400, Brast05G270600, Brast04G045300, Brast07G138900, Brast09G069600, Brast06G197800, Brast07G065300, Brast07G012200, Brast09G186700, Brast04G254400, Brast01G382100, Brast05G096200,
Brast07G152700, Brast10G161200, Brast01G352000, Brast06G163100, Brast08G180800, Brast10G148600, Brast04G007100, Brast05G240500, Brast04G291900, Brast06G001000, Brast05G035700, Brast10G200000, Brast06G145900, Brast09G266000, Brast02G259700, Brast03G105500, Brast05G103300, Brast02G237300, Brast01G246700, Brast09G031200, Brast10G092500, Brast10G024600, Brast09G220800, Brast09G165800, Brast09G236700,
Brast05G175000, Brast05G031100, Brast05G220300, Brast01G204200, Brast10G106000, Brast10G114200, Brast05G278300, Brast02G240900, Brast02G283600, Brast03G238100, Brast01G180100, Brast01G139700, Brast05G001300, Brast04G314700, Brast01G253400, Brast09G154100, Brast04G147500, Brast07G037900, Brast06G076700, Brast05G178200, Brast02G093300, Brast03G253400, Brast07G007800, Brast02G151400, Brast07G017500,
Brast09G233300, Brast09G014800, Brast06G167500, Brast05G188300, Brast09G183600, Brast01G216900, Brast03G061000, Brast03G082700, Brast09G194600, Brast07G202000, Brast04G341100, Brast10G143600, Brast04G272400, Brast05G263000, Brast09G071100, Brast08G173100, Brast09G170200, Brast01G321800, Brast09G262100, Brast10G154700, Brast01G236300, Brast02G349000, Brast06G247300, Brast05G004500, Brast03G197000,
Brast07G246300, Brast06G148900, Brast02G292200, Brast07G200000, Brast05G196600, Brast04G009800, Brast09G048000, Brast07G191300, Brast02G003400, Brast01G016300, Brast09G265900, Brast03G162600, Brast07G052000, Brast09G167000, Brast05G028400, Brast01G342900, Brast04G326700, Brast03G231300, Brast01G249500, Brast05G156900, Brast09G161300, Brast04G104700, Brast07G178400, Brast09G178900, Brast04G084100,
Brast09G091200, Brast04G206900, Brast04G233500, Brast05G216500, Brast05G138600, Brast03G285900, Brast02G285700, Brast01G047800, Brast02G155300, Brast04G021200, Brast03G146300, Brast02G140300, Brast04G160500, Brast02G110400, Brast09G085800, Brast06G057200, Brast10G151500, Brast02G368600, Brast03G164700, Brast06G189000, Brast05G098600, Brast03G170700, Brast01G115700, Brast04G169600, Brast02G392700,
Brast04G262100, Brast01G029600, Brast01G160100, Brast02G021600, Brast02G064000, Brast06G058600, Brast01G315400, Brast01G213900, Brast06G020600, Brast08G209000, Brast01G413100, Brast05G008900, Brast09G166800, Brast03G295300, Brast02G324400, Brast06G004200, Brast04G172900, Brast05G169100, Brast04G016300, Brast03G005100, Brast02G090600, Brast02G304800, Brast09G248200, Brast05G058900, Brast03G227400,
Brast08G003800, Brast06G044200, Brast03G063700, Brast10G151100, Brast08G033100, Brast09G168700, Brast03G103400, Brast05G136500, Brast04G163700, Brast08G048000, Brast01G251700, Brast03G001000, Brast03G117900, Brast07G210600, Brast09G147200, Brast03G269600, Brast03G027400, Brast04G159400, Brast02G140400, Brast08G090700, Brast05G102500, Brast08G145500, Brast01G354300, Brast02G184900, Brast09G054500,
Brast04G222700, Brast02G131900, Brast09G025400, Brast07G119700, Brast04G220300, Brast03G216600, Brast04G189300, Brast07G000500, Brast02G105800, Brast08G076100, Brast03G141200, Brast02G083300, Brast02G228200, Brast01G321300, Brast10G125200, Brast03G034700, Brast02G220800, Brast04G326600, Brast09G245800, Brast01G156400, Brast01G276500, Brast05G248700, Brast03G065000, Brast07G059200, Brast02G302700,
Brast07G018100, Brast07G096200, Brast08G035100, Brast10G057300, Brast10G159400, Brast03G236200, Brast08G203500, Brast04G137100, Brast07G129700, Brast04G027200, Brast09G155800, Brast02G069100, Brast08G030300, Brast06G093100, Brast10G176000, Brast07G193900, Brast06G109900, Brast10G081200, Brast02G139100, Brast10G160600, Brast01G289500, Brast05G029200, Brast04G158200, Brast07G128900, Brast10G106400,
Brast06G002200, Brast02G201500, Brast09G004500, Brast06G186700, Brast02G100600, Brast04G099000, Brast06G141600, Brast01G218000, Brast07G211200, Brast01G190700, Brast01G012600, Brast08G046700, Brast04G101500, Brast02G044300, Brast02G327500, Brast05G079400, Brast02G255700, Brast09G212300, Brast03G217600, Brast08G128100, Brast02G067700, Brast03G154000, Brast08G017100, Brast08G080900, Brast02G155000,
Brast06G005000, Brast02G107500, Brast01G277400, Brast04G060000, Brast05G243100, Brast04G131300, Brast02G126600, Brast04G250500, Brast05G170900, Brast05G230400, Brast01G160000, Brast02G004900, Brast01G119800, Brast05G194900, Brast06G156300, Brast08G031200, Brast02G394800, Brast07G153400, Brast02G198700, Brast05G080500, Brast08G048100, Brast05G237900, Brast07G154400, Brast08G156100, Brast09G189100,
Brast07G217600, Brast01G004800, Brast04G007000, Brast04G315500, Brast10G099700, Brast03G120800, Brast04G008100, Brast01G228000, Brast08G144400, Brast07G007700, Brast05G063700, Brast05G251800, Brast05G118200, Brast04G031300, Brast01G137600, Brast02G378800, Brast04G324100, Brast06G214100, Brast08G223300, Brast03G220800, Brast03G233800, Brast05G039800, Brast02G093200, Brast10G164200, Brast03G294000,
Brast01G231200, Brast01G073700, Brast09G127100, Brast04G176600, Brast08G120200, Brast06G160900, Brast05G151500, Brast10G014300, Brast03G279900, Brast04G290400, Brast05G090200, Brast04G201400, Brast07G220300, Brast09G079600, Brast08G180700, Brast03G141000, Brast04G027300, Brast01G408300, Brast02G142300, Brast03G174700, Brast10G030300, Brast05G151400, Brast05G251500, Brast09G178800, Brast05G267600,
Brast08G054100, Brast03G010200, Brast10G148900, Brast08G106700, Brast01G320700, Brast01G231000, Brast01G090500, Brast09G218300, Brast01G156100, Brast08G087800, Brast01G057300, Brast08G201500, Brast09G178700, Brast04G204700, Brast10G102600, Brast04G320200, Brast01G369300, Brast03G064100, Brast04G124800, Brast07G182900, Brast02G275800, Brast09G235600, Brast07G074100, Brast04G150100, Brast04G106800,
Brast05G038500, Brast07G143600, Brast03G084700, Brast07G221000, Brast09G019100, Brast01G216300, Brast01G191100, Brast04G241000, Brast07G186100, Brast02G158000, Brast05G178100, Brast06G067500, Brast10G001700, Brast05G067100, Brast07G067000, Brast05G042800, Brast01G085000, Brast03G301700, Brast05G245200, Brast08G173000, Brast07G018600, Brast09G129400, Brast04G240300, Brast02G368700, Brast02G180800,
Brast06G237500, Brast04G055300, Brast08G089100, Brast04G299700, Brast03G208800, Brast04G259800, Brast09G037600, Brast02G173800, Brast05G114600, Brast04G328900, Brast08G082800, Brast02G227500, Brast01G237200, Brast09G211500, Brast01G033000, Brast03G143800, Brast03G243000, Brast01G242300, Brast01G369200, Brast09G142500, Brast04G064900, Brast07G210300, Brast04G041500, Brast02G376700, Brast05G077300,
Brast08G224600, Brast03G207000, Brast06G105100, Brast09G195400, Brast04G162700, Brast07G243900, Brast05G147700, Brast04G326500, Brast10G181400, Brast10G012900, Brast03G141100, Brast06G113900, Brast08G021700, Brast09G121400, Brast10G135100, Brast04G143200, Brast05G062900, Brast01G286400, Brast04G282100, Brast06G062400, Brast06G239300, Brast07G200400, Brast02G332200, Brast10G088500, Brast09G060900,
Brast05G098800, Brast01G008100, Brast02G274900, Brast01G229000, Brast10G008300, Brast09G219300, Brast05G284700, Brast04G206500, Brast09G081100, Brast10G002900, Brast08G052100, Brast06G090700, Brast01G224900, Brast02G128800, Brast06G088100, Brast09G056900, Brast05G213300, Brast06G042400, Brast08G230900, Brast05G159800, Brast05G073400, Brast08G089000, Brast03G035800, Brast01G069100, Brast02G023200,
Brast07G141800, Brast09G078800, Brast07G160300, Brast03G001300, Brast06G124800, Brast10G058600, Brast08G231100, Brast01G244500, Brast09G070200, Brast01G051400, Brast06G156400, Brast06G194700, Brast10G045500, Brast07G005400, Brast10G170700, Brast01G360300, Brast04G120400, Brast02G139000, Brast01G308200, Brast01G293000, Brast03G012000, Brast02G183700, Brast09G051500, Brast08G126800, Brast01G402800,
Brast02G008100, Brast05G287500, Brast06G098700, Brast06G135500, Brast05G290400, Brast02G359300, Brast08G012500, Brast04G034100, Brast02G321700, Brast02G248200, Brast04G067700, Brast06G077400, Brast02G075300
